# Ascorbate and aldarate metabolism - Sphingomonas sanxanigenens
KEGG pathway ssan00053
Organism: Sphingomonas sanxanigenens (Prokaryotes > Bacteria > Alphaproteobacteria > Sphingomonas)
Genes are placed on KEGG's reference pathway by orthology. The organism may not use every step.
Class: Metabolism > Carbohydrate metabolism

UDP-GlcA/GalA biosynthesis, UDP-Glc => UDP-GlcA => UDP-GalA (module M00999, complete in this genome):
(1) UDP-glucose => UDP-glucuronate. UDP-glucose + H2O + 2 NAD+ <=> UDP-glucuronate + 2 NADH + 2 H+ (R00286, EC 1.1.1.22). Catalysed by UDPglucose 6-dehydrogenase: NX02_04625.
(2) UDP-glucuronate <=> UDP-D-galacturonate (R01385, EC 5.1.3.6). Catalysed by UDP-glucuronate 4-epimerase: NX02_04635.

Further reactions:
L-Galactose => L-Galactono-1,4-lactone. L-Galactose + NAD+ <=> L-Galactono-1,4-lactone + NADH + H+ (R07675, EC 1.1.1.122). Catalysed by D-threo-aldose 1-dehydrogenase: NX02_08650, NX02_17655.
D-Glucuronolactone <=> D-Glucarate. D-Glucuronolactone + NAD+ + 2 H2O <=> D-Glucarate + NADH + H+ (R02957, EC 1.2.1.3). Catalysed by aldehyde dehydrogenase (NAD+): NX02_02480, NX02_22645.
5-Dehydro-4-deoxy-D-glucarate <=> 2,5-Dioxopentanoate. 5-Dehydro-4-deoxy-D-glucarate <=> 2,5-Dioxopentanoate + H2O + CO2 (R02279, EC 4.2.1.41). Catalysed by 5-dehydro-4-deoxyglucarate dehydratase: NX02_20065.
2,5-Dioxopentanoate <=> 2-Oxoglutarate. 2,5-Dioxopentanoate + NADP+ + H2O <=> 2-Oxoglutarate + NADPH + H+ (R00264, EC 1.2.1.26, 1.2.1.3). Catalysed by aldehyde dehydrogenase (NAD+): NX02_02480, NX02_22645; 2,5-dioxopentanoate dehydrogenase: NX02_07120.
D-Galactaro-1,4-lactone <=> 5-Dehydro-4-deoxy-D-glucarate (R10847, EC 5.5.1.27). Catalysed by D-galactarolactone cycloisomerase: NX02_16030.

Modules complete in this genome:
UDP-GlcA/GalA biosynthesis, UDP-Glc => UDP-GlcA => UDP-GalA (M00999)
